L-asparagine biosynthesis in Psilopogon haemacephalus

Class: Amino-acid biosynthesis. Proteins placed by automatic annotation (unreviewed entries).

Sub-pathway: L-asparagine from L-aspartate (L-Gln route)
Step 1 of 1: asparagine synthase (glutamine-hydrolyzing) (EC 6.3.5.4). Genes: Asns (PSIHAE_R05330, A0A7K9BTL8)
  L-aspartate + L-glutamine + ATP + H2O = L-asparagine + L-glutamate + AMP + diphosphate + H(+) [RHEA:12228]
